CDP-diacylglycerol biosynthesis in Stackebrandtia albiflava

Class: Phospholipid metabolism. Proteins placed by automatic annotation (unreviewed entries).

Sub-pathway: CDP-diacylglycerol from sn-glycerol 3-phosphate
Step 3 of 3: phosphatidate cytidylyltransferase (EC 2.7.7.41). Genes: LX16_0555 (A0A562VAF5)
  a 1,2-diacyl-sn-glycero-3-phosphate + CTP + H(+) = a CDP-1,2-diacyl-sn-glycerol + diphosphate [RHEA:16229]
